Organism: Gossypium hirsutum
Source: MapMan bin assignment (PLAZA 5.0)

Genes assigned to this bin (4):
Gohir.D06G007500, Gohir.A06G010100, Gohir.A05G193700, Gohir.D05G196900

MapMan bin: Nucleotide metabolism > purines > catabolism > 5'-nucleotidase
Identifier: 6.1.5.1
Parent bin: Nucleotide metabolism > purines > catabolism
